Chorismate biosynthesis in Oceanobacillus zhaokaii

Class: Metabolic intermediate biosynthesis. Proteins placed by automatic annotation (unreviewed entries).

Sub-pathway: chorismate from D-erythrose 4-phosphate and phosphoenolpyruvate
Step 2 of 7: 3-dehydroquinate synthase (EC 4.2.3.4). Genes: aroB (CUC15_10615, A0A345PH65)
  7-phospho-2-dehydro-3-deoxy-D-arabino-heptonate = 3-dehydroquinate + phosphate [RHEA:21968]
Step 3 of 7: 3-dehydroquinate dehydratase (EC 4.2.1.10). Genes: aroD (CUC15_01955, A0A345PCT9)
  3-dehydroquinate = 3-dehydroshikimate + H2O [RHEA:21096]
Step 4 of 7: shikimate dehydrogenase (NADP(+)) (EC 1.1.1.25). Genes: aroE (CUC15_11585, A0A345PHP3)
  shikimate + NADP(+) = 3-dehydroshikimate + NADPH + H(+) [RHEA:17737]
Step 5 of 7: shikimate kinase (EC 2.7.1.71). Genes: aroK (CUC15_14025, A0A345PIZ3)
  shikimate + ATP = 3-phosphoshikimate + ADP + H(+) [RHEA:13121]
Step 6 of 7: 3-phosphoshikimate 1-carboxyvinyltransferase (EC 2.5.1.19). Genes: aroA (CUC15_10600, A0A345PH62)
  3-phosphoshikimate + phosphoenolpyruvate = 5-O-(1-carboxyvinyl)-3-phosphoshikimate + phosphate [RHEA:21256]
Step 7 of 7: chorismate synthase (EC 4.2.3.5). Genes: aroC (CUC15_10620, A0A345PH66)
  5-O-(1-carboxyvinyl)-3-phosphoshikimate = chorismate + phosphate [RHEA:21020]
